A KEGG organism pathway
Organism: Iamia sp. SCSIO 61187 (Prokaryotes > Bacteria > Actinomycetota > Iamia)
Projected from a reference pathway through KEGG orthologs, so not all of it need apply to this organism.

Reactions:
dTDP-glucose => dTDP-4-oxo-6-deoxy-D-glucose. dTDP-glucose <=> dTDP-4-oxo-6-deoxy-D-glucose + H2O (R06513, EC 4.2.1.46). Catalysed by dTDP-glucose 4,6-dehydratase: HC251_08320.
dTDP-4-dehydro-beta-L-rhamnose => dTDP-L-rhamnose. dTDP-L-rhamnose + NADP+ <=> dTDP-4-dehydro-beta-L-rhamnose + NADPH + H+ (R02777, EC 1.1.1.133). Catalysed by dTDP-4-dehydrorhamnose reductase: rfbD (HC251_07710), HC251_11515.
D-Glucose 6-phosphate <=> 1D-myo-Inositol 3-phosphate (R07324, EC 5.5.1.4). Catalysed by myo-inositol-1-phosphate synthase: HC251_06945.
1D-myo-Inositol 3-phosphate => myo-Inositol. 1D-myo-Inositol 3-phosphate + H2O <=> myo-Inositol + Orthophosphate (R01187, EC 3.1.3.25). Catalysed by myo-inositol-1(or 4)-monophosphatase: HC251_10135, HC251_10260.
D-Glucose => D-Glucose 6-phosphate. ATP + D-Glucose <=> ADP + D-Glucose 6-phosphate (R00299, EC 2.7.1.2). Catalysed by glucokinase: HC251_02145, HC251_10210, HC251_10310.

Compounds on the reference map, across all species:
D-Glucose; D-Glucose 6-phosphate; D-Glucose 1-phosphate; myo-Inositol; Streptomycin; dTDP-4-dehydro-beta-L-rhamnose; 2,4,6/3,5-Pentahydroxycyclohexanone; dTDP-glucose; Streptidine 6-phosphate; Streptomycin 6-phosphate; 1-Amino-1-deoxy-scyllo-inositol; Dihydrostreptomycin 6-phosphate; 1-Amino-1-deoxy-scyllo-inositol 4-phosphate; 1-Guanidino-1-deoxy-scyllo-inositol 4-phosphate; 1D-1-Guanidino-3-amino-1,3-dideoxy-scyllo-inositol; dTDP-L-rhamnose; dTDP-L-dihydrostreptose; 1D-myo-Inositol 3-phosphate; 1-Guanidino-1-deoxy-scyllo-inositol; 1D-1-Guanidino-1-deoxy-3-dehydro-scyllo-inositol; O-(1->4)-alpha-L-Dihydrostreptosyl-streptidine 6-phosphate; NDP-N-methyl-L-glucosamine; N1-Amidinostreptamine 6-phosphate; dTDP-4-oxo-6-deoxy-D-glucose

The pathway described above: Streptomycin biosynthesis - Iamia sp. SCSIO 61187
KEGG pathway iam00521
Class: Metabolism > Biosynthesis of other secondary metabolites

Streptomycin is an aminocyclitol-aminoglycoside antibiotic produced by Streptomyces griseus. Streptomycin consists of aminocyclitol (streptidine), 6-deoxyhexose (streptose), and N-methyl-L-glucosamine moieties, which are formed by independent biosynthetic pathways. All of the moieties are derived from D-glucose. The streptidine moiety is synthesized via myo-inositol, which is then oxidized at C-1 and transaminated to give scyllo-inosamine. After phosphorylation, the compound is transamidinated by arginine. The same procedure is repeated at the C-3 position. The streptose moiety is made from D-glucose via a dTDP-glucose pathway. The exact biosynthetic route for the N-methyl-L-glucosamine moiety is unknown, though the biosynthetic gene cluster have been proposed.

Drugs:
Streptomycin (INN)

Related pathways:
Polyketide sugar unit biosynthesis
